Osteoblast signaling
Organism: Pan troglodytes. WikiPathways WP322.
This pathway was inferred from Homo sapiens pathway WP322.gpml (WP322_r142323) with a 100.0% conversion rate.
Classified as: signaling pathway pertinent to development; signaling pathway; osteoblast

Osteoblasts are specialized, terminally differentiated cell of mesenchymal origin. They create dense, crosslinked collagen and also specialized proteins, including osteocalcin and osteopontin. This pathway illustrates various signaling pathways in osteoblasts relevant to collagen and protein production.

Proteins on this pathway have targeted assays available via the CPTAC Assay Portal

Interactions (the order is not curated; it follows the arrows of the diagram):
1. PDGF-BB complex (2xPDGFB complex) leads to (PDGFRB, PDGFRA)
2. Vitamin D leads to TNFSF11
3. Vitamin D leads to TNFRSF11B
4. TNFSF11 leads to TNFSF11
5. TNFRSF11B leads to TNFRSF11B
6. PTH leads to PTH1R
7. PTH1R leads to TNFSF11
8. PDGFRB leads to TNFRSF11B
9. PDGFRB inhibits BGLAP
10. Vitamin D leads to BGLAP
11. Vitamin D inhibits IBSP
12. Vitamin D leads to FGF23
13. IBSP leads to IBSP
14. FGF23 leads to FGF23
15. Na⁺ -- Na⁺
16. Phosphate inhibits COL1A1 (catalysed by SLC17A2)
17. PTH1R inhibits COL1A1
18. PDGF-BB complex (2xPDGFB complex) leads to (PDGFRA, PDGFB)
19. (PDGFRA, PDGFB) inhibits COL1A1

Also drawn, without a connecting line: (ITGAV, EFCAB13 (ITGB3))

Genes and proteins (14): PTH, TNFRSF11B, TNFSF11, PDGFB, IBSP, PDGFRB, ITGAV, PTH1R, FGF23, COL1A1, ITGB3, PDGFRA, SLC17A2, BGLAP

Metabolites: Vitamin D (HMDB0000876), Na⁺ (CHEBI:29101), Phosphate (PubChem-compound 1061)

Diagram labels: PDGF_Ra/b complex; Osteoblast; Nucleus; avb3 integrin complex
References:
- van de Peppel J et al. (2014) Vitamin D and gene networks in human osteoblasts. Front Physiol. PMID 24782782